Trehalose biosynthesis in Cognatilysobacter lacus

Class: Glycan biosynthesis. Proteins placed by automatic annotation (unreviewed entries).

Member: alpha,alpha-trehalose-phosphate synthase (UDP-forming) (EC 2.4.1.15). Genes: otsA (FW784_07075, A0A5D8Z4Y8)
  D-glucose 6-phosphate + UDP-alpha-D-glucose = alpha,alpha-trehalose 6-phosphate + UDP + H(+) [RHEA:18889]
Member: trehalose-phosphatase (EC 3.1.3.12). Genes: otsB (FW784_07085, A0A5D8Z5G9)
  alpha,alpha-trehalose 6-phosphate + H2O = alpha,alpha-trehalose + phosphate [RHEA:23420]
